NAD(+) biosynthesis in Coptotermes formosanus

Class: Cofactor biosynthesis. Proteins placed by automatic annotation (unreviewed entries).

Sub-pathway: nicotinate D-ribonucleotide from nicotinate
Step 1 of 1: nicotinate phosphoribosyltransferase (EC 6.3.4.21). Genes: Cfor_04824 (A0A6L2Q8V2)
  5-phospho-alpha-D-ribose 1-diphosphate + nicotinate + ATP + H2O = nicotinate beta-D-ribonucleotide + ADP + phosphate + diphosphate [RHEA:36163]

Sub-pathway: deamido-NAD(+) from nicotinate D-ribonucleotide
Step 1 of 1: nicotinate-nucleotide adenylyltransferase (EC 2.7.7.18); nicotinamide-nucleotide adenylyltransferase (EC 2.7.7.1). Genes: Cfor_06441 (A0A6L2PPI9)
  nicotinate beta-D-ribonucleotide + ATP + H(+) = deamido-NAD(+) + diphosphate [RHEA:22860]
  beta-nicotinamide D-ribonucleotide + ATP + H(+) = diphosphate + NAD(+) [RHEA:21360]

Sub-pathway: quinolinate from L-kynurenine
Step 1 of 3: kynurenine 3-monooxygenase (EC 1.14.13.9). Genes: Cfor_05503 (A0A6L2PP40)
  L-kynurenine + NADPH + O2 + H(+) = 3-hydroxy-L-kynurenine + NADP(+) + H2O [RHEA:20545]

Not placed at a step:
Other members. Genes: R4V1U1, Cfor_06550 (A0A6L2PVQ7)
